Streptomycin biosynthesis - Flavobacterium plurextorum
KEGG pathway fplu00521
Organism: Flavobacterium plurextorum (Prokaryotes > Bacteria > Bacteroidota > Flavobacterium)
Projected from a reference pathway through KEGG orthologs, so not all of it need apply to this organism.
Class: Metabolism > Biosynthesis of other secondary metabolites

Streptomycin is an aminocyclitol-aminoglycoside antibiotic produced by Streptomyces griseus. Streptomycin consists of aminocyclitol (streptidine), 6-deoxyhexose (streptose), and N-methyl-L-glucosamine moieties, which are formed by independent biosynthetic pathways. All of the moieties are derived from D-glucose. The streptidine moiety is synthesized via myo-inositol, which is then oxidized at C-1 and transaminated to give scyllo-inosamine. After phosphorylation, the compound is transamidinated by arginine. The same procedure is repeated at the C-3 position. The streptose moiety is made from D-glucose via a dTDP-glucose pathway. The exact biosynthetic route for the N-methyl-L-glucosamine moiety is unknown, though the biosynthetic gene cluster have been proposed.

dTDP-L-Rha biosynthesis, Glc-1P => dTDP-L-Rha (module M00793, complete in this genome):
1) D-Glucose 1-phosphate => dTDP-glucose. dTTP + D-Glucose 1-phosphate <=> Diphosphate + dTDP-glucose (R02328, EC 2.7.7.24). Catalysed by glucose-1-phosphate thymidylyltransferase: rfbA (NLG42_01495), NLG42_04930, NLG42_12425.
2) dTDP-glucose => dTDP-4-oxo-6-deoxy-D-glucose. dTDP-glucose <=> dTDP-4-oxo-6-deoxy-D-glucose + H2O (R06513, EC 4.2.1.46). Catalysed by dTDP-glucose 4,6-dehydratase: rfbB (NLG42_01615), NLG42_04785.
3) dTDP-4-oxo-6-deoxy-D-glucose <=> dTDP-4-dehydro-beta-L-rhamnose (R06514, EC 5.1.3.13). Catalysed by dTDP-4-dehydrorhamnose 3,5-epimerase: rfbC (NLG42_01505).
4) dTDP-4-dehydro-beta-L-rhamnose => dTDP-L-rhamnose. dTDP-L-rhamnose + NADP+ <=> dTDP-4-dehydro-beta-L-rhamnose + NADPH + H+ (R02777, EC 1.1.1.133). Catalysed by dTDP-4-dehydrorhamnose reductase: rfbD (NLG42_01500).

Further reactions:
* D-Glucose => D-Glucose 6-phosphate. ATP + D-Glucose <=> ADP + D-Glucose 6-phosphate (R00299, EC 2.7.1.2). Catalysed by glucokinase: NLG42_15385.

Compounds on the reference map, across all species:
D-Glucose; D-Glucose 6-phosphate; D-Glucose 1-phosphate; myo-Inositol; Streptomycin; dTDP-4-dehydro-beta-L-rhamnose; 2,4,6/3,5-Pentahydroxycyclohexanone; dTDP-glucose; Streptidine 6-phosphate; Streptomycin 6-phosphate; 1-Amino-1-deoxy-scyllo-inositol; Dihydrostreptomycin 6-phosphate; 1-Amino-1-deoxy-scyllo-inositol 4-phosphate; 1-Guanidino-1-deoxy-scyllo-inositol 4-phosphate; 1D-1-Guanidino-3-amino-1,3-dideoxy-scyllo-inositol; dTDP-L-rhamnose; dTDP-L-dihydrostreptose; 1D-myo-Inositol 3-phosphate; 1-Guanidino-1-deoxy-scyllo-inositol; 1D-1-Guanidino-1-deoxy-3-dehydro-scyllo-inositol; O-(1->4)-alpha-L-Dihydrostreptosyl-streptidine 6-phosphate; NDP-N-methyl-L-glucosamine; N1-Amidinostreptamine 6-phosphate; dTDP-4-oxo-6-deoxy-D-glucose

Modules complete in this genome:
* dTDP-L-Rha biosynthesis, Glc-1P => dTDP-L-Rha (M00793)

Related pathways:
* Polyketide sugar unit biosynthesis
